# SORCS1
Organism: Homo sapiens
Evidence: text mining, prediction, high-throughput screens or automatic expansion of pathway diagrams; not curated as such by hand
Identifier: Q8WY21
Protein name: VPS10 domain-containing receptor SorCS1

Text-mined or predicted regulation:
- Transcription factors without a cited paper, each regulates transcription of SORCS1: AHR, ARNT, EOMES, GTF2B, IRF4, NFKB2, NME2, PAX8, POU4F2, RBPJ, RELB, SETDB1, SIX2, SOX11, TERF1, TERF2, XBP1 [ReMap, DoRothEA confidence D]; CEBPA, EGR1, FOS, FOXA1, GATA3, HNF4A, MITF, PRDM14, STAT1, TAL1, TFAP2C [PAZAR, DoRothEA confidence D]; CTCF [PAZAR, ReMap, DoRothEA confidence B]; NANOG [HOCOMOCO, ReMap, DoRothEA confidence C]; SOX2 [ARACNe-GTEx, PAZAR, ReMap, DoRothEA confidence B]